A KEGG organism pathway
Organism: Chlamydomonas reinhardtii (Eukaryotes > Plants > Green algae > Chlorophyceae)
Derived from the reference map by orthology, which does not show that the pathway is active here.

Reaction sequence 1:
Step 1: D-Mannose => D-Mannose 6-phosphate. ATP + D-Mannose <=> ADP + D-Mannose 6-phosphate (R01326, EC 2.7.1.1). Catalysed by hexokinase: CHLRE_02g117500v5.
Step 2: D-Mannose 6-phosphate <=> D-Mannose 1-phosphate (R01818, EC 5.4.2.8). Catalysed by phosphomannomutase: CHLRE_14g626900v5.
Step 3: D-Mannose 1-phosphate => GDP-mannose. GTP + D-Mannose 1-phosphate <=> Diphosphate + GDP-mannose (R00885, EC 2.7.7.13). Catalysed by mannose-1-phosphate guanylyltransferase: CHLRE_16g672800v5.

Further reactions:
  D-Fructose 6-phosphate <=> D-Mannose 6-phosphate. D-Mannose 6-phosphate <=> D-Fructose 6-phosphate (R00772, EC 5.3.1.8). Catalysed by mannose-6-phosphate isomerase: CHLRE_02g147650v5.
  D-Fructose => D-Fructose 6-phosphate. ATP + D-Fructose <=> ADP + D-Fructose 6-phosphate (R00760, EC 2.7.1.1). Catalysed by hexokinase: CHLRE_02g117500v5.
  D-Fructose 6-phosphate => D-Fructose 1,6-bisphosphate. ATP + D-Fructose 6-phosphate <=> ADP + D-Fructose 1,6-bisphosphate (R00756, EC 2.7.1.11). Catalysed by 6-phosphofructokinase 1: CHLRE_06g262900v5, CHLRE_12g553250v5.
  D-Fructose 1,6-bisphosphate => D-Fructose 6-phosphate. D-Fructose 1,6-bisphosphate + H2O <=> D-Fructose 6-phosphate + Orthophosphate (R00762, EC 3.1.3.11). Catalysed by fructose-1,6-bisphosphatase I: CHLRE_12g510650v5.
  D-Fructose 1,6-bisphosphate <=> D-Glyceraldehyde 3-phosphate. D-Fructose 1,6-bisphosphate <=> Glycerone phosphate + D-Glyceraldehyde 3-phosphate (R01068, EC 4.1.2.13). Catalysed by fructose-bisphosphate aldolase, class I: CHLRE_01g006950v5, CHLRE_02g093450v5, CHLRE_02g115650v5, CHLRE_05g234550v5.
  D-Glyceraldehyde 3-phosphate <=> Glycerone phosphate (R01015, EC 5.3.1.1). Catalysed by triosephosphate isomerase (TIM): CHLRE_01g029300v5.
  beta-D-Fructose 2,6-bisphosphate => D-Fructose 6-phosphate. beta-D-Fructose 2,6-bisphosphate + H2O <=> D-Fructose 6-phosphate + Orthophosphate (R00763, EC 3.1.3.46). Catalysed by 6-phosphofructo-2-kinase / fructose-2,6-biphosphatase 3: CHLRE_16g652150v5.
  D-Fructose 1-phosphate <=> Glycerone phosphate + D-Glyceraldehyde (R02568, EC 4.1.2.13). Catalysed by fructose-bisphosphate aldolase, class I: CHLRE_01g006950v5, CHLRE_02g093450v5, CHLRE_02g115650v5, CHLRE_05g234550v5.
  beta-D-Fructose 2,6-bisphosphate => beta-D-Fructose 6-phosphate. beta-D-Fructose 2,6-bisphosphate + H2O <=> beta-D-Fructose 6-phosphate + Orthophosphate (R02731, EC 3.1.3.46). Catalysed by 6-phosphofructo-2-kinase / fructose-2,6-biphosphatase 3: CHLRE_16g652150v5.
  1,4-beta-D-Mannan => D-Mannose. 1,4-beta-D-Mannan + (n-1) H2O <=> n D-Mannose (R01332, EC 3.2.1.78). Catalysed by mannan endo-1,4-beta-mannosidase: CHLRE_01g048350v5, CHLRE_02g098000v5.

Compounds on the reference map, across all species:
D-Fructose 6-phosphate; D-Fructose; GDP-mannose; Glycerone phosphate; D-Glyceraldehyde 3-phosphate; D-Mannose; (S)-Lactate; L-Sorbose; alpha-D-Glucose; D-Mannose 6-phosphate; GDP-L-fucose; D-Fructose 1,6-bisphosphate; Mannitol; (S)-Lactaldehyde; Mannan; L-Rhamnose; D-Glyceraldehyde; D-Mannose 1-phosphate; D-Mannitol 1-phosphate; beta-D-Fructose 2,6-bisphosphate; D-Sorbitol; L-Rhamnulose; GDP-D-mannuronate; L-Fucose; D-Fructose 1-phosphate; Sorbitol 6-phosphate; L-Fuculose 1-phosphate; L-Rhamnulose 1-phosphate; GDP-4-dehydro-6-deoxy-D-mannose; Fructan; D-Allose; L-Fuconate; L-Fuculose; (Alginate)n; L-Rhamnonate; L-Rhamnofuranose; 1,4-beta-D-Mannan; Sorbose 1-phosphate; D-Allose 6-phosphate; GDP-6-deoxy-D-talose; L-Fucose 1-phosphate; L-Rhamnono-1,4-lactone; GDP-6-deoxy-D-mannose; beta-D-Fructose 2-phosphate; 2-Dehydro-3-deoxy-L-fuconate; 2-Dehydro-3-deoxy-L-rhamnonate; (beta-D-Mannuronate)n; Oligouronide with 4-deoxy-alpha-L-erythro-hex-4-enopyranuronosyl group; ADP-mannose; 2-(alpha-D-Mannosyl)-3-phosphoglycerate; 2-O-(alpha-D-Mannosyl)-D-glycerate; L-Fucono-1,5-lactone; D-Allulose 6-phosphate; 2,4-Diketo-3-deoxy-L-fuconate; beta-L-Fucopyranose

Name of this pathway: Fructose and mannose metabolism - Chlamydomonas reinhardtii
KEGG pathway cre00051
Class: Metabolism > Carbohydrate metabolism

Modules complete in this genome:
  Ascorbate biosynthesis, plants, fructose-6P => ascorbate (M00114)
  GDP-Man biosynthesis, Man => GDP-Man (M01015)
  GDP-Man biosynthesis, Fru-6P => GDP-Man (M01000)

Related pathways:
  Glycolysis / Gluconeogenesis; Galactose metabolism; Ascorbate and aldarate metabolism; N-Glycan biosynthesis; Amino sugar and nucleotide sugar metabolism; Pyruvate metabolism
